L-cysteine biosynthesis in Streptomyces fungicidicus

Class: Amino-acid biosynthesis. Proteins placed by automatic annotation (unreviewed entries).

Sub-pathway: L-cysteine from L-homocysteine and L-serine
Step 1 of 2: cystathionine beta-synthase (EC 4.2.1.22). Genes: CNQ36_14065 (A0A494USC3)
  L-homocysteine + L-serine = L,L-cystathionine + H2O [RHEA:10112]
